MapMan bin: Multi-process regulation > circadian clock system > time-of-day-dependent expressed repressor (PRR)
Species: Dioscorea dumetorum
Database: MapMan bin assignment (PLAZA 5.0)
Identifier: 27.1.4
Parent bin: Multi-process regulation > circadian clock system

Genes assigned to this bin (9):
DDU550G0762, DDU666G0006, DDU165G0013, DDU900G0017, DDU556G1405, DDU002G0089, DDU739G0560, DDU897G0002, DDU743G0213
